5-methoxycarbonylmethyl-2-thiouridine-tRNA biosynthesis in Madurella mycetomatis

Class: tRNA modification. Proteins placed by automatic annotation (unreviewed entries).

Other members. Genes: NCS6 (MMYC01_206759, A0A175VVY3), MMYC01_205236 (A0A175W0H1), MMYC01_205361 (A0A175W1G7), URM1 (MMYC01_205360, A0A175W288), MMYC01_203463 (A0A175W3X3), MMYC01_201439 (A0A175WCW3), MMYC01_200824 (A0A175WHQ1)
